Cell Envelope Biosynthesis in Mariprofundus ferrooxydans PV 1
Subsystem of EMBL GEMs Mariprofundus ferrooxydans PV 1, a genome-scale metabolic model of Mariprofundus ferrooxydans PV 1. It holds 107 reactions and 37 genes.
The model file names no subsystems; reactions are grouped by the subsystem or pathway that their identifiers have in BiGG, VMH, KEGG or MetaCyc, so a group may be only a fragment of its pathway.

1. 3-oxoacyl-[acyl-carrier-protein] reductase (n-C4:0) (3OAR40), EC 1.1.1.100
   Acetoacetyl-ACP + H+ + NADPH <-> (3R)-3-Hydroxyacyl-[acyl-carrier protein] + NADP+  (cytosol)
   Genes: WP_009850655.1 or WP_009851685.1

2. 3-hydroxyacyl-[acyl-carrier-protein] dehydratase (n-C4:0) (3HAD40), EC 4.2.1.58
   (3R)-3-Hydroxyacyl-[acyl-carrier protein] -> But-2-enoyl-[acyl-carrier protein] + H2O  (cytosol)
   Genes: WP_009851432.1

3. Enoyl-[acyl-carrier-protein] reductase (NADH) (n-C4:0) (EAR40x), EC 2.3.1.-
   But-2-enoyl-[acyl-carrier protein] + H+ + NADH -> Butyryl-ACP (n-C4:0ACP) + NAD+  (cytosol)
   Genes: WP_009849418.1

4. 3-oxoacyl-[acyl-carrier-protein] synthase (n-C6:0) (3OAS60), EC 2.3.1.86
   Butyryl-ACP (n-C4:0ACP) + H+ + Malonyl-[acyl-carrier protein] -> 3-Oxohexanoyl-[acyl-carrier protein] + Acyl carrier protein + CO2  (cytosol)
   Genes: WP_009851683.1 or WP_009851687.1

5. 3-oxoacyl-[acyl-carrier-protein] reductase (n-C6:0) (3OAR60), EC 2.3.1.86
   3-Oxohexanoyl-[acyl-carrier protein] + H+ + NADPH <-> (R)-3-Hydroxyhexanoyl-[acyl-carrier protein] + NADP+  (cytosol)
   Genes: WP_009850655.1 or WP_009851685.1

6. 3-hydroxyacyl-[acyl-carrier-protein] dehydratase (n-C6:0) (3HAD60), EC 4.2.1.59
   (R)-3-Hydroxyhexanoyl-[acyl-carrier protein] -> H2O + Trans-Hex-2-enoyl-[acyl-carrier protein]  (cytosol)
   Genes: WP_009851432.1

7. Enoyl-[acyl-carrier-protein] reductase (NADH) (n-C6:0) (EAR60x), EC 2.3.1.-
   H+ + NADH + Trans-Hex-2-enoyl-[acyl-carrier protein] -> Hexanoyl-ACP (n-C6:0ACP) + NAD+  (cytosol)
   Genes: WP_009849418.1

8. 3-oxoacyl-[acyl-carrier-protein] synthase (n-C8:0) (3OAS80), EC 2.3.1.86
   H+ + Hexanoyl-ACP (n-C6:0ACP) + Malonyl-[acyl-carrier protein] -> 3-Oxooctanoyl-[acyl-carrier protein] + Acyl carrier protein + CO2  (cytosol)
   Genes: WP_009851683.1 or WP_009851687.1

9. 3-oxoacyl-[acyl-carrier-protein] reductase (n-C8:0) (3OAR80), EC 2.3.1.86
   3-Oxooctanoyl-[acyl-carrier protein] + H+ + NADPH <-> (R)-3-Hydroxyoctanoyl-[acyl-carrier protein] + NADP+  (cytosol)
   Genes: WP_009850655.1 or WP_009851685.1

10. 3-hydroxyacyl-[acyl-carrier-protein] dehydratase (n-C8:0) (3HAD80), EC 4.2.1.59
   (R)-3-Hydroxyoctanoyl-[acyl-carrier protein] -> H2O + Trans-Oct-2-enoyl-[acyl-carrier protein]  (cytosol)
   Genes: WP_009851432.1

11. Enoyl-[acyl-carrier-protein] reductase (NADH) (n-C8:0) (EAR80x), EC 2.3.1.-
   H+ + NADH + Trans-Oct-2-enoyl-[acyl-carrier protein] -> NAD+ + Octanoyl-ACP (n-C8:0ACP)  (cytosol)
   Genes: WP_009849418.1

12. 3-oxoacyl-[acyl-carrier-protein] synthase (n-C10:0) (3OAS100), EC 2.3.1.86
   H+ + Malonyl-[acyl-carrier protein] + Octanoyl-ACP (n-C8:0ACP) -> 3-Oxodecanoyl-[acyl-carrier protein] + Acyl carrier protein + CO2  (cytosol)
   Genes: WP_009851683.1 or WP_009851687.1

13. 3-oxoacyl-[acyl-carrier-protein] reductase (n-C10:0) (3OAR100), EC 2.3.1.86
   3-Oxodecanoyl-[acyl-carrier protein] + H+ + NADPH <-> (R)-3-Hydroxydecanoyl-[acyl-carrier protein] + NADP+  (cytosol)
   Genes: WP_009850655.1 or WP_009851685.1

14. 3-hydroxyacyl-[acyl-carrier-protein] dehydratase (n-C10:0) (3HAD100), EC 4.2.1.59
   (R)-3-Hydroxydecanoyl-[acyl-carrier protein] -> H2O + Trans-Dec-2-enoyl-[acyl-carrier protein]  (cytosol)
   Genes: WP_009851432.1

15. Enoyl-[acyl-carrier-protein] reductase (NADH) (n-C10:0) (EAR100x), EC 2.3.1.-
   H+ + NADH + Trans-Dec-2-enoyl-[acyl-carrier protein] -> Decanoyl-ACP (n-C10:0ACP) + NAD+  (cytosol)
   Genes: WP_009849418.1

16. 3-oxoacyl-[acyl-carrier-protein] synthase (n-C12:0) (3OAS120), EC 2.3.1.86
   Decanoyl-ACP (n-C10:0ACP) + H+ + Malonyl-[acyl-carrier protein] -> 3-Oxododecanoyl-[acyl-carrier protein] + Acyl carrier protein + CO2  (cytosol)
   Genes: WP_009851683.1 or WP_009851687.1

17. 3-oxoacyl-[acyl-carrier-protein] reductase (n-C12:0) (3OAR120), EC 2.3.1.86
   3-Oxododecanoyl-[acyl-carrier protein] + H+ + NADPH <-> (R)-3-Hydroxydodecanoyl-[acyl-carrier protein] + NADP+  (cytosol)
   Genes: WP_009850655.1 or WP_009851685.1

18. 3-hydroxyacyl-[acyl-carrier-protein] dehydratase (n-C12:0) (3HAD120), EC 4.2.1.59
   (R)-3-Hydroxydodecanoyl-[acyl-carrier protein] -> H2O + Trans-Dodec-2-enoyl-[acyl-carrier protein]  (cytosol)
   Genes: WP_009851432.1

19. Enoyl-[acyl-carrier-protein] reductase (NADH) (n-C12:0) (EAR120x), EC 2.3.1.-
   H+ + NADH + Trans-Dodec-2-enoyl-[acyl-carrier protein] -> Dodecanoyl-ACP (n-C12:0ACP) + NAD+  (cytosol)
   Genes: WP_009849418.1

20. 3-oxoacyl-[acyl-carrier-protein] synthase (n-C14:0) (3OAS140), EC 2.3.1.86
   Dodecanoyl-ACP (n-C12:0ACP) + H+ + Malonyl-[acyl-carrier protein] -> 3-Oxotetradecanoyl-[acyl-carrier protein] + Acyl carrier protein + CO2  (cytosol)
   Genes: WP_009851683.1 or WP_009851687.1

21. 3-oxoacyl-[acyl-carrier-protein] reductase (n-C14:0) (3OAR140), EC 2.3.1.86
   3-Oxotetradecanoyl-[acyl-carrier protein] + H+ + NADPH <-> (R)-3-Hydroxytetradecanoyl-[acyl-carrier protein] + NADP+  (cytosol)
   Genes: WP_009850655.1 or WP_009851685.1

22. 3-hydroxyacyl-[acyl-carrier-protein] dehydratase (n-C14:0) (3HAD140), EC 4.2.1.59
   (R)-3-Hydroxytetradecanoyl-[acyl-carrier protein] -> H2O + Trans-Tetradec-2-enoyl-[acyl-carrier protein]  (cytosol)
   Genes: WP_009851432.1

23. Enoyl-[acyl-carrier-protein] reductase (NADH) (n-C14:0) (EAR140x), EC 2.3.1.-
   H+ + NADH + Trans-Tetradec-2-enoyl-[acyl-carrier protein] -> Myristoyl-ACP (n-C14:0ACP) + NAD+  (cytosol)
   Genes: WP_009849418.1

24. 3-oxoacyl-[acyl-carrier-protein] synthase (n-C16:0) (3OAS160), EC 2.3.1.86
   H+ + Malonyl-[acyl-carrier protein] + Myristoyl-ACP (n-C14:0ACP) -> 3-Oxohexadecanoyl-[acyl-carrier protein] + Acyl carrier protein + CO2  (cytosol)
   Genes: WP_009851683.1 or WP_009851687.1

25. 3-oxoacyl-[acyl-carrier-protein] reductase (n-C16:0) (3OAR160), EC 2.3.1.86
   3-Oxohexadecanoyl-[acyl-carrier protein] + H+ + NADPH <-> R-3-hydroxypalmitoyl-[acyl-carrier protein] + NADP+  (cytosol)
   Genes: WP_009850655.1 or WP_009851685.1

26. 3-hydroxyacyl-[acyl-carrier-protein] dehydratase (n-C16:0) (3HAD160), EC 4.2.1.59
   R-3-hydroxypalmitoyl-[acyl-carrier protein] -> H2O + Trans-Hexadec-2-enoyl-[acyl-carrier protein]  (cytosol)
   Genes: WP_009851432.1

27. Enoyl-[acyl-carrier-protein] reductase (NADH) (n-C16:0) (EAR160x), EC 1.3.1.9
   H+ + NADH + Trans-Hexadec-2-enoyl-[acyl-carrier protein] -> NAD+ + Palmitoyl-ACP (n-C16:0ACP)  (cytosol)
   Genes: WP_009849418.1

28. 3-oxoacyl-[acyl-carrier-protein] synthase (n-C18:0) (3OAS180), EC 2.3.1.41
   H+ + Malonyl-[acyl-carrier protein] + Palmitoyl-ACP (n-C16:0ACP) -> 3-Oxooctadecanoyl-[acyl-carrier protein] + Acyl carrier protein + CO2  (cytosol)
   Genes: WP_009851683.1 or WP_009851687.1

29. 3-oxoacyl-[acyl-carrier-protein] reductase (n-C18:0) (3OAR180), EC 1.1.1.100
   3-Oxooctadecanoyl-[acyl-carrier protein] + H+ + NADPH <-> (R)-3-Hydroxyoctadecanoyl-[acyl-carrier protein] + NADP+  (cytosol)
   Genes: WP_009850655.1 or WP_009851685.1

30. 3-hydroxyacyl-[acyl-carrier-protein] dehydratase (n-C18:0) (3HAD180), EC 4.2.1.61
   (R)-3-Hydroxyoctadecanoyl-[acyl-carrier protein] -> H2O + Trans-octadec-2-enoyl-[acyl-carrier protein]  (cytosol)
   Genes: WP_009851432.1

31. Enoyl-[acyl-carrier-protein] reductase (NADH) (n-C18:0) (EAR180x), EC 1.3.1.9
   H+ + NADH + Trans-octadec-2-enoyl-[acyl-carrier protein] -> NAD+ + Octadecanoyl-ACP (n-C18:0ACP)  (cytosol)
   Genes: WP_009849418.1

32. Enoyl-[acyl-carrier-protein] reductase (NADPH) (n-C18:0) (EAR180y), EC 1.3.1.10
   H+ + NADPH + Trans-octadec-2-enoyl-[acyl-carrier protein] -> NADP+ + Octadecanoyl-ACP (n-C18:0ACP)  (cytosol)
   Genes: WP_009849418.1

33. Acyl-[acyl-carrier-protein] synthetase (n-C14:0) (AACPS1), EC 6.2.1.20
   Acyl carrier protein + ATP + Tetradecanoate (n-C14:0) -> AMP + Myristoyl-ACP (n-C14:0ACP) + Diphosphate  (cytosol)
   Genes: WP_009850412.1

34. Acyl-[acyl-carrier-protein] synthetase  (n-C14:1) (AACPS2), EC 6.2.1.20
   Acyl carrier protein + ATP + Tetradecenoate (n-C14:1) -> AMP + Diphosphate + Cis-tetradec-7-enoyl-[acyl-carrier protein] (n-C14:1)  (cytosol)
   Genes: WP_009850412.1

35. 3-oxoacyl-[acyl-carrier-protein] synthase (n-C16:1) (3OAS161), EC 2.3.1.41
   H+ + Malonyl-[acyl-carrier protein] + Cis-tetradec-7-enoyl-[acyl-carrier protein] (n-C14:1) -> 3-oxo-cis-palm-9-eoyl-[acyl-carrier protein] + Acyl carrier protein + CO2  (cytosol)
   Genes: WP_009851683.1 or WP_009851687.1

36. 3-oxoacyl-[acyl-carrier-protein] reductase (n-C16:1) (3OAR161), EC 1.1.1.100
   3-oxo-cis-palm-9-eoyl-[acyl-carrier protein] + H+ + NADPH -> (R)-3-hydroxy-cis-palm-9-eoyl-[acyl-carrier protein] + NADP+  (cytosol)
   Genes: WP_009850655.1 or WP_009851685.1

37. 3-hydroxyacyl-[acyl-carrier-protein] dehydratase (n-C16:1) (3HAD161), EC 4.2.1.61
   (R)-3-hydroxy-cis-palm-9-eoyl-[acyl-carrier protein] -> H2O + Trans-3-cis-9-palmitoleoyl-[acyl-carrier protein]  (cytosol)
   Genes: WP_009851432.1

38. Enoyl-[acyl-carrier-protein] reductase (NADH) (n-C16:1) (EAR161x), EC 1.3.1.9
   H+ + NADH + Trans-3-cis-9-palmitoleoyl-[acyl-carrier protein] -> Cis-hexadec-9-enoyl-[acyl-carrier protein] (n-C16:1) + NAD+  (cytosol)
   Genes: WP_009849418.1

39. 3-oxoacyl-[acyl-carrier-protein] synthase (n-C18:1) (3OAS181), EC 2.3.1.179
   H+ + Cis-hexadec-9-enoyl-[acyl-carrier protein] (n-C16:1) + Malonyl-[acyl-carrier protein] -> 3-oxo-cis-vacc-11-enoyl-[acyl-carrier protein] + Acyl carrier protein + CO2  (cytosol)
   Genes: WP_009851683.1 or WP_009851687.1

40. 3-oxoacyl-[acyl-carrier-protein] reductase (n-C18:1) (3OAR181), EC 1.1.1.100
   3-oxo-cis-vacc-11-enoyl-[acyl-carrier protein] + H+ + NADPH -> (R)-3-hydroxy-cis-vacc-11-enoyl-[acyl-carrier protein] + NADP+  (cytosol)
   Genes: WP_009850655.1 or WP_009851685.1

41. 3-hydroxyacyl-[acyl-carrier-protein] dehydratase (n-C18:1) (3HAD181), EC 4.2.1.61
   (R)-3-hydroxy-cis-vacc-11-enoyl-[acyl-carrier protein] -> H2O + Trans-3-cis-11-vacceoyl-[acyl-carrier protein]  (cytosol)
   Genes: WP_009851432.1

42. Enoyl-[acyl-carrier-protein] reductase (NADH) (n-C18:1) (EAR181x), EC 1.3.1.9
   H+ + NADH + Trans-3-cis-11-vacceoyl-[acyl-carrier protein] -> NAD+ + Cis-octadec-11-enoyl-[acyl-carrier protein] (n-C18:1)  (cytosol)
   Genes: WP_009849418.1

43. Enoyl-[acyl-carrier-protein] reductase (NADPH) (n-C18:1) (EAR181y), EC 1.3.1.10
   H+ + NADPH + Trans-3-cis-11-vacceoyl-[acyl-carrier protein] -> NADP+ + Cis-octadec-11-enoyl-[acyl-carrier protein] (n-C18:1)  (cytosol)
   Genes: WP_009849418.1

44. Acyl-[acyl-carrier-protein] synthetase  (n-C16:0) (AACPS3), EC 6.2.1.20
   Acyl carrier protein + ATP + Hexadecanoate (n-C16:0) -> AMP + Palmitoyl-ACP (n-C16:0ACP) + Diphosphate  (cytosol)
   Genes: WP_009850412.1

45. Acyl-[acyl-carrier-protein] synthetase  (n-C16:1) (AACPS4)
   Acyl carrier protein + ATP + Hexadecenoate (n-C16:1) -> AMP + Cis-hexadec-9-enoyl-[acyl-carrier protein] (n-C16:1) + Diphosphate  (cytosol)
   Genes: WP_009850412.1

46. Acyl-[acyl-carrier-protein] synthetase  (n-C18:1) (AACPS5)
   Acyl carrier protein + ATP + Octadecenoate (n-C18:1) -> AMP + Cis-octadec-11-enoyl-[acyl-carrier protein] (n-C18:1) + Diphosphate  (cytosol)
   Genes: WP_009850412.1

47. Acyl-[acyl-carrier-protein] synthetase  (n-C18:0) (AACPS6), EC 6.2.1.20
   Acyl carrier protein + ATP + Octadecanoate (n-C18:0) -> AMP + Octadecanoyl-ACP (n-C18:0ACP) + Diphosphate  (cytosol)
   Genes: WP_009850412.1

48. Acyl-[acyl-carrier-protein] synthetase  (n-C12:0) (AACPS7), EC 6.2.1.
   Acyl carrier protein + ATP + Dodecanoate (n-C12:0) -> AMP + Dodecanoyl-ACP (n-C12:0ACP) + Diphosphate  (cytosol)
   Genes: WP_009850412.1

49. Acyl-[acyl-carrier-protein] synthetase  (n-C10:0) (AACPS8), EC 6.2.1.20
   Acyl carrier protein + ATP + Decanoate (n-C10:0) -> AMP + Decanoyl-ACP (n-C10:0ACP) + Diphosphate  (cytosol)
   Genes: WP_009850412.1

50. Acyl-[acyl-carrier-protein] synthetase  (n-C8:0) (AACPS9), EC 6.2.1.
   Acyl carrier protein + ATP + Octanoate (n-C8:0) -> AMP + Octanoyl-ACP (n-C8:0ACP) + Diphosphate  (cytosol)
   Genes: WP_009850412.1

51. Enoyl-[acyl-carrier-protein] reductase (NADPH) (n-C16:1) (EAR161y), EC 1.3.1.10
   H+ + NADPH + Trans-3-cis-9-palmitoleoyl-[acyl-carrier protein] -> Cis-hexadec-9-enoyl-[acyl-carrier protein] (n-C16:1) + NADP+  (cytosol)
   Genes: WP_009849418.1

52. Enoyl-[acyl-carrier-protein] reductase (NADPH) (n-C16:0) (EAR160y), EC 1.3.1.10
   H+ + NADPH + Trans-Hexadec-2-enoyl-[acyl-carrier protein] -> NADP+ + Palmitoyl-ACP (n-C16:0ACP)  (cytosol)
   Genes: WP_009849418.1

53. Enoyl-[acyl-carrier-protein] reductase (NADPH) (n-C14:0) (EAR140y), EC 2.3.1.86
   H+ + NADPH + Trans-Tetradec-2-enoyl-[acyl-carrier protein] -> Myristoyl-ACP (n-C14:0ACP) + NADP+  (cytosol)
   Genes: WP_009849418.1

54. Enoyl-[acyl-carrier-protein] reductase (NADPH) (n-C12:0) (EAR120y), EC 2.3.1.86
   H+ + NADPH + Trans-Dodec-2-enoyl-[acyl-carrier protein] -> Dodecanoyl-ACP (n-C12:0ACP) + NADP+  (cytosol)
   Genes: WP_009849418.1

55. Enoyl-[acyl-carrier-protein] reductase (NADPH) (n-C10:0) (EAR100y), EC 2.3.1.86
   H+ + NADPH + Trans-Dec-2-enoyl-[acyl-carrier protein] -> Decanoyl-ACP (n-C10:0ACP) + NADP+  (cytosol)
   Genes: WP_009849418.1

56. Trans-2-decenoyl-ACP isomerase (T2DECAI)
   Trans-Dec-2-enoyl-[acyl-carrier protein] <-> Cis-dec-3-enoyl-[acyl-carrier protein] (n-C10:1)  (cytosol)
   Genes: WP_009851432.1

57. 3-oxoacyl-[acyl-carrier-protein] synthase (n-C12:1) (3OAS121), EC 2.3.1.41
   Cis-dec-3-enoyl-[acyl-carrier protein] (n-C10:1) + H+ + Malonyl-[acyl-carrier protein] -> 3-oxo-cis-dodec-5-enoyl-[acyl-carrier protein] + Acyl carrier protein + CO2  (cytosol)
   Genes: WP_009851683.1 or WP_009851687.1

58. 3-oxoacyl-[acyl-carrier-protein] reductase (n-C12:1) (3OAR121), EC 1.1.1.100
   3-oxo-cis-dodec-5-enoyl-[acyl-carrier protein] + H+ + NADPH -> (R)-3-hydroxy-cis-dodec-5-enoyl-[acyl-carrier protein] + NADP+  (cytosol)
   Genes: WP_009850655.1 or WP_009851685.1

59. 3-hydroxyacyl-[acyl-carrier-protein] dehydratase (n-C12:1) (3HAD121), EC 4.2.1.61
   (R)-3-hydroxy-cis-dodec-5-enoyl-[acyl-carrier protein] -> H2O + Trans-3-cis-5-dodecenoyl-[acyl-carrier protein]  (cytosol)
   Genes: WP_009851432.1

60. Enoyl-[acyl-carrier-protein] reductase (NADH) (n-C12:1) (EAR121x), EC 1.3.1.9
   H+ + NADH + Trans-3-cis-5-dodecenoyl-[acyl-carrier protein] -> Cis-dodec-5-enoyl-[acyl-carrier protein] (n-C12:1) + NAD+  (cytosol)
   Genes: WP_009849418.1

61. 3-oxoacyl-[acyl-carrier-protein] synthase (n-C14:1) (3OAS141), EC 2.3.1.41
   Cis-dodec-5-enoyl-[acyl-carrier protein] (n-C12:1) + H+ + Malonyl-[acyl-carrier protein] -> 3-oxo-cis-myristol-7-eoyl-[acyl-carrier protein] + Acyl carrier protein + CO2  (cytosol)
   Genes: WP_009851683.1 or WP_009851687.1

62. 3-oxoacyl-[acyl-carrier-protein] reductase (n-C14:1) (3OAR141), EC 1.1.1.100
   3-oxo-cis-myristol-7-eoyl-[acyl-carrier protein] + H+ + NADPH -> (R)-3-hydroxy-cis-myristol-7-eoyl-[acyl-carrier protein] + NADP+  (cytosol)
   Genes: WP_009850655.1 or WP_009851685.1

63. 3-hydroxyacyl-[acyl-carrier-protein] dehydratase (n-C14:1) (3HAD141), EC 4.2.1.61
   (R)-3-hydroxy-cis-myristol-7-eoyl-[acyl-carrier protein] -> H2O + Trans-3-cis-7-myristoleoyl-[acyl-carrier protein]  (cytosol)
   Genes: WP_009851432.1

64. Enoyl-[acyl-carrier-protein] reductase (NADH) (n-C14:1) (EAR141x), EC 1.3.1.9
   H+ + NADH + Trans-3-cis-7-myristoleoyl-[acyl-carrier protein] -> NAD+ + Cis-tetradec-7-enoyl-[acyl-carrier protein] (n-C14:1)  (cytosol)
   Genes: WP_009849418.1

65. Enoyl-[acyl-carrier-protein] reductase (NADPH) (n-C14:1) (EAR141y), EC 1.3.1.10
   H+ + NADPH + Trans-3-cis-7-myristoleoyl-[acyl-carrier protein] -> NADP+ + Cis-tetradec-7-enoyl-[acyl-carrier protein] (n-C14:1)  (cytosol)
   Genes: WP_009849418.1

66. Enoyl-[acyl-carrier-protein] reductase (NADPH) (n-C12:1) (EAR121y), EC 1.3.1.10
   H+ + NADPH + Trans-3-cis-5-dodecenoyl-[acyl-carrier protein] -> Cis-dodec-5-enoyl-[acyl-carrier protein] (n-C12:1) + NADP+  (cytosol)
   Genes: WP_009849418.1

67. Enoyl-[acyl-carrier-protein] reductase (NADPH) (n-C8:0) (EAR80y), EC 2.3.1.86
   H+ + NADPH + Trans-Oct-2-enoyl-[acyl-carrier protein] -> NADP+ + Octanoyl-ACP (n-C8:0ACP)  (cytosol)
   Genes: WP_009849418.1

68. Enoyl-[acyl-carrier-protein] reductase (NADPH) (n-C6:0) (EAR60y), EC 2.3.1.86
   H+ + NADPH + Trans-Hex-2-enoyl-[acyl-carrier protein] -> Hexanoyl-ACP (n-C6:0ACP) + NADP+  (cytosol)
   Genes: WP_009849418.1

69. Enoyl-[acyl-carrier-protein] reductase (NADPH) (n-C4:0) (EAR40y), EC 2.3.1.86
   But-2-enoyl-[acyl-carrier protein] + H+ + NADPH -> Butyryl-ACP (n-C4:0ACP) + NADP+  (cytosol)
   Genes: WP_009849418.1

70. D-alanine-D-alanine ligase (reversible) (ALAALAr), EC 6.3.2.4
   2 D-Alanine + ATP <-> ADP + D-Alanyl-D-alanine + H+ + Phosphate  (cytosol)
   Genes: WP_009851844.1

71. UDP-N-acetylmuramoyl-L-alanyl-D-glutamyl-meso-2,6-diaminopimeloyl-D-alanyl-D-alanine synthetase (UGMDDS), EC 6.3.2.10
   D-Alanyl-D-alanine + ATP + UDP-N-acetylmuramoyl-L-alanyl-D-gamma-glutamyl-meso-2,6-diaminopimelate -> ADP + H+ + Phosphate + UDP-N-acetylmuramoyl-L-alanyl-D-glutamyl-meso-2,6-diaminopimeloyl-D-alanyl-D-alanine  (cytosol)
   Genes: WP_009851851.1

72. Phospho-N-acetylmuramoyl-pentapeptide-transferase (meso-2,6-diaminopimelate) (PAPPT3), EC 2.7.8.13
   Undecaprenyl phosphate + UDP-N-acetylmuramoyl-L-alanyl-D-glutamyl-meso-2,6-diaminopimeloyl-D-alanyl-D-alanine -> Undecaprenyl-diphospho-N-acetylmuramoyl-L-alanyl-D-glutamyl-meso-2,6-diaminopimeloyl-D-alanyl-D-alanine + UMP  (cytosol)
   Genes: WP_009851850.1

73. UDP-N-acetylglucosamine-N-acetylmuramyl-(pentapeptide)pyrophosphoryl-undecaprenol N-acetylglucosamine transferase (UAGPT3), EC 2.4.1.227
   UDP-N-acetyl-D-glucosamine + Undecaprenyl-diphospho-N-acetylmuramoyl-L-alanyl-D-glutamyl-meso-2,6-diaminopimeloyl-D-alanyl-D-alanine -> H+ + Undecaprenyl-diphospho-N-acetylmuramoyl-(N-acetylglucosamine)-L-ala-D-glu-meso-2,6-diaminopimeloyl-D-ala-D-ala + UDP  (cytosol)
   Genes: WP_009851847.1

74. Fatty-acid-CoA thioesterase (decanoate) (FACOAE100), EC 3.1.2.2
   Decanoyl-CoA (n-C10:0CoA) + H2O -> CoA + Decanoate (n-C10:0) + H+  (cytosol)

75. Fatty-acid-CoA thioesterase (octanoate) (FACOAE80)
   H2O + Octanoyl-CoA (n-C8:0CoA) -> CoA + H+ + Octanoate (n-C8:0)  (cytosol)

76. Fatty-acid-CoA ligase (tetradecenoate transport via vectoral Co-A coupling) (FACOAL141t2pp)
   ATP [cytosol] + CoA [cytosol] + H+ [periplasm] + Tetradecenoate (n-C14:1) [periplasm] -> AMP [cytosol] + H+ [cytosol] + Diphosphate [cytosol] + Tetradecenoyl-CoA (n-C14:1CoA) [cytosol]

77. Fatty-acid-CoA ligase (hexadecenoate transport via vectoral Co-A coupling) (FACOAL161t2pp)
   ATP [cytosol] + CoA [cytosol] + H+ [periplasm] + Hexadecenoate (n-C16:1) [periplasm] -> AMP [cytosol] + H+ [cytosol] + Hexadecenoyl-CoA (n-C16:1CoA) [cytosol] + Diphosphate [cytosol]

78. Glucosamine-1-phosphate N-acetyltransferase (G1PACT), EC 2.3.1.157
   Acetyl-CoA + D-Glucosamine 1-phosphate -> N-Acetyl-D-glucosamine 1-phosphate + CoA + H+  (cytosol)
   Genes: WP_009850280.1

79. UDP-N-acetylglucosamine diphosphorylase (UAGDP), EC 2.7.7.23
   N-Acetyl-D-glucosamine 1-phosphate + H+ + UTP -> Diphosphate + UDP-N-acetyl-D-glucosamine  (cytosol)
   Genes: WP_009850280.1

80. UDP-N-acetylglucosamine 1-carboxyvinyltransferase (UAGCVT), EC 2.5.1.7
   Phosphoenolpyruvate + UDP-N-acetyl-D-glucosamine -> Phosphate + UDP-N-acetyl-3-O-(1-carboxyvinyl)-D-glucosamine  (cytosol)
   Genes: WP_009849162.1

81. UDP-N-acetylenolpyruvoylglucosamine reductase (UAPGR), EC 1.3.1.98
   H+ + NADPH + UDP-N-acetyl-3-O-(1-carboxyvinyl)-D-glucosamine -> NADP+ + UDP-N-acetylmuramate  (cytosol)
   Genes: WP_009851845.1

82. UDP-N-acetylmuramoyl-L-alanine synthetase (UAMAS), EC 6.3.2.8
   L-Alanine + ATP + UDP-N-acetylmuramate -> ADP + H+ + Phosphate + UDP-N-acetylmuramoyl-L-alanine  (cytosol)
   Genes: WP_018294301.1

83. UDP-N-acetylmuramoyl-L-alanyl-D-glutamate synthetase (UAMAGS), EC 6.3.2.9
   ATP + D-Glutamate + UDP-N-acetylmuramoyl-L-alanine -> ADP + H+ + Phosphate + UDP-N-acetylmuramoyl-L-alanyl-D-glutamate  (cytosol)
   Genes: WP_009851369.1 or WP_009851849.1

84. UDP-N-acetylmuramoyl-L-alanyl-D-glutamyl-meso-2,6-diaminopimelate synthetase (UAAGDS), EC 6.3.2.13
   Meso-2,6-Diaminoheptanedioate + ATP + UDP-N-acetylmuramoyl-L-alanyl-D-glutamate -> ADP + H+ + Phosphate + UDP-N-acetylmuramoyl-L-alanyl-D-gamma-glutamyl-meso-2,6-diaminopimelate  (cytosol)
   Genes: WP_018294299.1

85. Alpha-D-glucose cytidylyltransferase (G1PCTYT), EC 2.7.7.33
   CTP + D-Glucose 1-phosphate + H+ <-> Diphosphate + CDP-glucose  (cytosol)
   Genes: WP_009851833.1

86. CDP glucose 4 6 dehydratase (CDPGLC46DH), EC 4.2.1.45
   CDP-glucose -> H2O + CDP-4-dehydro-6-deoxy-D-glucose  (cytosol)

87. CDP 4 dehydro 6 deoxyglucose reductase (CDP4D6DGLCRx)
   H+ + NADH + CDP-4-dehydro-6-deoxy-D-glucose -> H2O + NAD+ + CDP-4-dehydro-3-6-dideoxy-D-glucose  (cytosol)

88. CDP abequose synthase (CDPABEQS)
   H+ + NADH + CDP-4-dehydro-3-6-dideoxy-D-glucose -> NAD+ + CDP-abequose  (cytosol)

89. Abequosyl transferase (UDCPAT)
   CDP-abequose + Undecaprenyl diphosphate galactose-rhamnose-mannose -> CDP + H+ + Undecaprenyl diphosphate galactose-rhamnose-mannose-abequose  (cytosol)

90. O-antigen Acetyl-Transferase (OACT)
   Acetyl-CoA + Undecaprenyl diphosphate galactose-rhamnose-mannose-abequose -> CoA + Undecaprenyl diphosphate galactose-rhamnose-mannose-abequose-acetyl  (cytosol)

91. Glucose-1-phosphate thymidylyltransferase (G1PTT), EC 2.7.7.24
   DTTP + D-Glucose 1-phosphate + H+ -> DTDPglucose + Diphosphate  (cytosol)
   Genes: WP_009849036.1 or WP_009849038.1 or WP_009851271.1 or WP_081442000.1

92. DTDPglucose 4,6-dehydratase (TDPGDH), EC 4.2.1.46
   DTDPglucose -> DTDP-4-dehydro-6-deoxy-D-glucose + H2O  (cytosol)
   Genes: WP_009849027.1 or WP_009851270.1 or WP_009851832.1

93. DTDP-4-dehydrorhamnose 3,5-epimerase (TDPDRE), EC 5.1.3.13
   DTDP-4-dehydro-6-deoxy-D-glucose -> DTDP-4-dehydro-6-deoxy-L-mannose  (cytosol)
   Genes: WP_009851831.1

94. DTDP-4-dehydrorhamnose reductase (TDPDRR), EC 1.1.1.133
   DTDP-4-dehydro-6-deoxy-L-mannose + H+ + NADPH -> DTDP-L-rhamnose + NADP+  (cytosol)

95. Rhamnosyl transferase (UDCPRT)
   DTDP-L-rhamnose + Undecaprenyl diphosphate galactose -> DTDP + H+ + Undecaprenyl diphosphate galactose-rhamnose  (cytosol)

96. Mannosyl transferase (UDCPMT)
   GDP-D-mannose + Undecaprenyl diphosphate galactose-rhamnose -> GDP + H+ + Undecaprenyl diphosphate galactose-rhamnose-mannose  (cytosol)

97. UTP-glucose-1-phosphate uridylyltransferase (irreversible) (GALUi), EC 2.7.7.9
   D-Glucose 1-phosphate + H+ + UTP -> Diphosphate + UDPglucose  (cytosol)
   Genes: WP_009849884.1 or WP_009851535.1

98. UDPglucose 6-dehydrogenase (UDPGD), EC 1.1.1.22
   H2O + 2 NAD+ + UDPglucose -> 3 H+ + 2 NADH + UDP-D-glucuronate  (cytosol)
   Genes: WP_009849046.1

99. Glutamine-fructose-6-phosphate transaminase (GF6PTA), EC 2.6.1.16
   D-Fructose 6-phosphate + L-Glutamine -> D-Glucosamine 6-phosphate + L-Glutamate  (cytosol)
   Genes: WP_009850281.1

100. Phosphoglucosamine mutase (PGAMT), EC 5.4.2.10
   D-Glucosamine 1-phosphate <-> D-Glucosamine 6-phosphate  (cytosol)
   Genes: WP_009850198.1 or WP_040881829.1

101. Myo-inositol 1-phosphatase (MI1PP), EC 3.1.3.25
   H2O + 1D-myo-Inositol 1-phosphate -> Myo-Inositol + Phosphate  (cytosol)
   Genes: WP_009850634.1

102. Undecaprenyl-diphosphatase (UDCPDP)
   H2O + Undecaprenyl diphosphate -> H+ + Phosphate + Undecaprenyl phosphate  (cytosol)
   Genes: WP_018293877.1

103. Undecaprenol-phosphate galactosephosphotransferase (UDCPGT)
   2 H+ + Undecaprenyl phosphate + UDPgalactose -> UMP + Undecaprenyl diphosphate galactose  (cytosol)

104. Undecaprenyl phosphate 4-amino-4-deoxy L-arabinose synthase (UPLA4NT)
   Undecaprenyl phosphate + Uridine 5''-diphospho-{beta}-4-deoxy-4-amino-L-arabinose -> Undecaprenyl phosphate-4-amino-4-deoxy-L-arabinose + UDP  (cytosol)
   Genes: WP_009850510.1

105. Undecaprenyl-diphosphatase (periplasm) (UDCPDPex)
   H2O + Undecaprenyl diphosphate -> H+ + Phosphate + Undecaprenyl phosphate  (extracellular space)
   Genes: WP_018293877.1

106. GDP-mannose phyrophosphatase (GDPMNP), EC 3.6.1.21
   GDP-D-mannose + H2O -> GMP + 2 H+ + D-Mannose 1-phosphate  (cytosol)

107. Mannose-1-phosphate guanylyltransferase (GDP) (MAN1PT2), EC 2.7.7.22
   GDP + H+ + D-Mannose 1-phosphate -> GDP-D-mannose + Phosphate  (cytosol)
   Genes: WP_009849116.1

Genes: WP_009851432.1, WP_009850655.1, WP_009851685.1, WP_009851683.1, WP_009851687.1, WP_009850412.1, WP_009851844.1, WP_009849418.1, WP_009850280.1, WP_009851833.1, WP_009849036.1, WP_009849038.1, WP_009851271.1, WP_081442000.1, WP_009849884.1, WP_009851535.1, WP_009850281.1, WP_009849116.1, WP_009850634.1, WP_009851850.1, WP_009850198.1, WP_040881829.1, WP_009851831.1, WP_009849027.1, WP_009851270.1, WP_009851832.1, WP_018294299.1, WP_009849162.1, WP_009851847.1, WP_009851369.1, WP_009851849.1, WP_018294301.1, WP_009851845.1, WP_018293877.1, WP_009849046.1, WP_009851851.1, WP_009850510.1